Organism: Palleronia sediminis. Proteins placed by automatic annotation (unreviewed entries).

Member: dTDP-4-dehydrorhamnose 3,5-epimerase (EC 5.1.3.13). Genes: rfbC (E2L08_07320, A0A4R6AE33)
  dTDP-4-dehydro-6-deoxy-alpha-D-glucose = dTDP-4-dehydro-beta-L-rhamnose [RHEA:16969]
Member: dTDP-4-dehydrorhamnose reductase (EC 1.1.1.133). Genes: rfbD (E2L08_07310, A0A4R6AD70)
  dTDP-beta-L-rhamnose + NADP(+) = dTDP-4-dehydro-beta-L-rhamnose + NADPH + H(+) [RHEA:21796]

Pathway: dTDP-L-rhamnose biosynthesis (carbohydrate biosynthesis) in Palleronia sediminis.
